Organism: Adlercreutzia mucosicola. Proteins placed by automatic annotation (unreviewed entries).

Sub-pathway: pyridoxine 5'-phosphate from D-erythrose 4-phosphate
Step 3 of 5: phosphoserine transaminase (EC 2.6.1.52). Genes: serC (GKZ27_04550, A0A6N8JLF4)
  O-phospho-L-serine + 2-oxoglutarate = 3-phosphooxypyruvate + L-glutamate [RHEA:14329]
  4-(phosphooxy)-L-threonine + 2-oxoglutarate = (R)-3-hydroxy-2-oxo-4-phosphooxybutanoate + L-glutamate [RHEA:16573]

Pathway: pyridoxine 5'-phosphate biosynthesis (cofactor biosynthesis) in Adlercreutzia mucosicola.
